L-methionine biosynthesis via de novo pathway in Penicillium antarcticum

Class: Amino-acid biosynthesis. Proteins placed by automatic annotation (unreviewed entries).

Sub-pathway: L-homoserine from L-aspartate
Step 3 of 3: homoserine dehydrogenase (EC 1.1.1.3). Genes: PENANT_c002G09834 (A0A1V6QKI9)
  L-homoserine + NADP(+) = L-aspartate 4-semialdehyde + NADPH + H(+) [RHEA:15761]

Not placed at a step:
Other members. Genes: PENANT_c010G08656 (A0A1V6Q7T3)
